Steroid degradation - Herbaspirillum hiltneri
KEGG pathway hht00984
Organism: Herbaspirillum hiltneri (Prokaryotes > Bacteria > Betaproteobacteria > Herbaspirillum)
The steps and any description are KEGG's general ones. This genome's genes are matched to them by orthology.
Class: Metabolism > Xenobiotics biodegradation and metabolism

Reactions
* (2E)-3-[(3aS,4S,5R,7aS)-5-Hydroxy-7a-methyl-1-oxooctahydro-1H-inden-4-yl]prop-2-enoyl-CoA => 3-[(3aS,4S,5R,7aS)-5-Hydroxy-7a-methyl-1-oxooctahydro-1H-inden-4-yl]-3-hydroxypropanoyl-CoA. (2E)-3-[(3aS,4S,5R,7aS)-5-Hydroxy-7a-methyl-1-oxooctahydro-1H-inden-4-yl]prop-2-enoyl-CoA + H2O <=> 3-[(3aS,4S,5R,7aS)-5-Hydroxy-7a-methyl-1-oxooctahydro-1H-inden-4-yl]-3-hydroxypropanoyl-CoA (R13477, EC 4.2.1.-). Catalysed by enoyl-CoA hydratase: F506_10605.
* 3-[(3aS,4S,5R,7aS)-5-Hydroxy-7a-methyl-1-oxooctahydro-1H-inden-4-yl]-3-oxopropanoyl-CoA => Acetyl-CoA + (3aS,4S,5R,7aS)-5-Hydroxy-7a-methyl-1-oxooctahydro-1H-indene-4-carboxyl-CoA. 3-[(3aS,4S,5R,7aS)-5-Hydroxy-7a-methyl-1-oxooctahydro-1H-inden-4-yl]-3-oxopropanoyl-CoA + CoA <=> (3aS,4S,5R,7aS)-5-Hydroxy-7a-methyl-1-oxooctahydro-1H-indene-4-carboxyl-CoA + Acetyl-CoA (R13479, EC 2.3.1.16). Catalysed by acetyl-CoA acyltransferase: F506_20550.
* 9-Carboxy-6-methyl-3,7-dioxononanoyl-CoA => Acetyl-CoA + 7-Carboxy-4-methyl-5-oxoheptanoyl-CoA. 9-Carboxy-6-methyl-3,7-dioxononanoyl-CoA + CoA <=> 7-Carboxy-4-methyl-5-oxoheptanoyl-CoA + Acetyl-CoA (R13483, EC 2.3.1.16). Catalysed by acetyl-CoA acyltransferase: F506_20550.
* 3,24-Dioxocholest-4-en-26-oyl-CoA => Propanoyl-CoA + 3-Oxochol-4-en-24-oyl-CoA. 3,24-Dioxocholest-4-en-26-oyl-CoA + CoA <=> 3-Oxochol-4-en-24-oyl-CoA + Propanoyl-CoA (R13467, EC 2.3.1.16). Catalysed by acetyl-CoA acyltransferase: F506_20550.
* 3,22-Dioxochol-4-en-24-oyl-CoA => Acetyl-CoA + 3-Oxopregnene-20-carboxyl-CoA. 3,22-Dioxochol-4-en-24-oyl-CoA + CoA <=> 3-Oxopregnene-20-carboxyl-CoA + Acetyl-CoA (R13471, EC 2.3.1.16). Catalysed by acetyl-CoA acyltransferase: F506_20550.
